EMBL GEMs Acetobacter ghanensis LMG 23848T: Fatty Acid Metabolism
Organism: Acetobacter ghanensis LMG 23848T
4 reactions.
The model file names no subsystems; reactions are grouped by the subsystem or pathway that their identifiers have in BiGG, VMH, KEGG or MetaCyc, so a group may be only a fragment of its pathway.

reaction | equation | compartment | EC | gene rule | PMID
FAO10 | ATP + 9 CoA + 7 FAD + 8 H2O + 8 NAD+ + Octadecenoate (n-C18:1) → 9 Acetyl-CoA + AMP + 7 FADH2 + 8 H+ + 8 NADH + Diphosphate | cytosol | - | - | -
FAO3: Fatty acid oxidation (octadecanoate) | ATP + 9 CoA + 8 FAD + 8 H2O + 8 NAD+ + Octadecanoate (n-C18:0) → 9 Acetyl-CoA + AMP + 8 FADH2 + 8 H+ + 8 NADH + Diphosphate | cytosol | - | - | -
FAS161: Fatty acid synthase  n C161 | 4 H+ + Malonyl-CoA + 3 NADPH + O2 + Tetradecanoate (n-C14:0) → CO2 + CoA + 3 H2O + Hexadecenoate (n-C16:1) + 3 NADP+ | cytosol | - | - | -
FAO11 | ATP + 8 CoA + 6 FAD + 7 H2O + Hexadecenoate (n-C16:1) + 7 NAD+ → 8 Acetyl-CoA + AMP + 6 FADH2 + 7 H+ + 7 NADH + Diphosphate | cytosol | - | - | -